7,8-dihydroneopterin triphosphate biosynthesis in Sediminibacterium goheungense

Class: Cofactor biosynthesis. Proteins placed by automatic annotation (unreviewed entries).

Sub-pathway: 7,8-dihydroneopterin triphosphate from GTP
Step 1 of 1: GTP cyclohydrolase I (EC 3.5.4.16). Genes: folE (BC659_2481, A0A4R6IWQ8)
  GTP + H2O = 7,8-dihydroneopterin 3'-triphosphate + formate + H(+) [RHEA:17473]
